Lipoprotein biosynthesis (signal peptide cleavage) in Desulfacinum infernum DSM 9756

Class: Protein modification. Proteins placed by automatic annotation (unreviewed entries).

Other members. Genes: lspA (SAMN02745206_02417, A0A1M5DF08)
